Organism: Desulfosediminicola ganghwensis IMCC35004, genome GCF_005116675.2 (Thermodesulfobacteriota); 3 of 5 orthologous groups of one pathway present.

- XapA, Purine nucleoside phosphorylase (COG0005; EC 2.4.2.1): FCL45_RS12900 (WP_136797871.1, 284 aa)
  (1) a purine D-ribonucleoside + phosphate = a purine nucleobase + alpha-D-ribose 1-phosphate. (2) a purine 2'-deoxy-D-ribonucleoside + phosphate = a purine nucleobase + 2-deoxy-alpha-D-ribose 1-phosphate
- Apt, Adenine/guanine phosphoribosyltransferases (COG0503; EC 2.4.2.7): FCL45_RS01735 (WP_136798642.1, 180 aa), FCL45_RS04945 (WP_136797128.1, 162 aa)
  AMP + diphosphate = 5-phospho-alpha-D-ribose 1-diphosphate + adenine
- HptA, Hypoxanthine-guanine phosphoribosyltransferase (COG0634; EC 2.4.2.8): FCL45_RS03295 (WP_136796064.1, 177 aa)
  IMP + diphosphate = hypoxanthine + 5-phospho-alpha-D-ribose 1-diphosphate
Not found in this genome: DeoD (COG0813), Hpt1 (COG2236)

Pathway or system: Purine salvage.
